Organism: Actinidia chinensis
Source: MapMan bin assignment (PLAZA 5.0)

Genes assigned to this bin (1):
- Actinidia30574

MapMan bin: Cell cycle organisation > DNA replication > preinitiation > MCM replicative DNA helicase complex > component MCM2
Identifier: 13.2.1.2.1
Parent bin: Cell cycle organisation > DNA replication > preinitiation > MCM replicative DNA helicase complex
